Organism: Trochodendron aralioides
Source: MapMan bin assignment (PLAZA 5.0)

Genes assigned to this bin (4):
TAR629G1604, TAR624G1238, TAR624G0203, TAR624G0954

MapMan bin: RNA processing > pre-mRNA splicing > spliceosome-associated non-snRNP MOS4-associated complex (MAC) > associated components > component SYF2
Identifier: 16.2.5.2.7
Parent bin: RNA processing > pre-mRNA splicing > spliceosome-associated non-snRNP MOS4-associated complex (MAC) > associated components
